Protein neddylation in Alaudala cheleensis

Class: Protein modification. Proteins placed by automatic annotation (unreviewed entries).

Other members. Genes: Uba3 (ALACHE_R02279, A0A7L2BUQ1), Nae1 (ALACHE_R02555, A0A7L2BVL3)
